Amino acid metabolism

Organism: Manihot esculenta
Source: Plant Reactome R-MES-2744343; GO: amino acid metabolic process (GO:0006520)

Inferred computationally, by protein orthology, from the curated rice pathway; names of forms and residue numbers follow that pathway's proteins.

Part of: Metabolism and regulation
Contains the pathways:
- Citrulline-nitric oxide cycle
- Methionine salvage pathway
- S-adenosyl-L-methionine cycle
- S-methylmethionine cycle
- Amino acid biosynthesis
- Amino acid catabolism

Genes (sub-pathways included) (251): LOC110599601, LOC110599707, LOC110599891, LOC110599896, LOC110600032, LOC110600137, LOC110600467, LOC110600765, LOC110600768, LOC110600771, LOC110600808, LOC110600839, LOC110600955, LOC110600991, LOC110601187, LOC110601188, LOC110601338, LOC110601593, LOC110601862, LOC110602076, LOC110602129, LOC110602201, LOC110602215, LOC110602289, LOC110602488, LOC110602490, LOC110602523, LOC110602574, LOC110602601, LOC110602694, LOC110602971, LOC110603632, LOC110603692, LOC110603740, LOC110603783, LOC110603845, LOC110603978, LOC110604098, LOC110604109, LOC110604211, LOC110604270, LOC110604412, LOC110604540, LOC110604635, LOC110604946, LOC110605039, LOC110605233, LOC110605244, LOC110605279, LOC110605375, LOC110605694, LOC110605770, LOC110605897, LOC110606180, LOC110606574, LOC110606612, LOC110606744, LOC110606928, LOC110606972, LOC110607040, LOC110607048, LOC110607170, LOC110607563, LOC110608508, LOC110608558, LOC110609135, LOC110609226, LOC110609240, LOC110609376, LOC110609420, LOC110609468, LOC110609499, LOC110609577, LOC110609582, LOC110609693, LOC110609708, LOC110609785, LOC110609834, LOC110610110, LOC110610310, LOC110610333, LOC110610627, LOC110610728, LOC110611159, LOC110611160, LOC110611193, LOC110611399, LOC110611553, LOC110611576, LOC110611736, LOC110611740, LOC110611836, LOC110611845, LOC110611853, LOC110611917, LOC110611958, LOC110611996, LOC110612244, LOC110612351, LOC110612621, LOC110612751, LOC110613017, LOC110613435, LOC110613447, LOC110613488, LOC110613582, LOC110613709, LOC110613712, LOC110613758, LOC110614029, LOC110614482, LOC110614593, LOC110614661, LOC110614665, LOC110614711, LOC110614855, LOC110615063, LOC110615090, LOC110615129, LOC110615219, LOC110615242, LOC110615622, LOC110616115, LOC110616473, LOC110616566, LOC110616577, LOC110616889, LOC110617349, LOC110617478, LOC110617610, LOC110617669, LOC110617681, LOC110617715, LOC110617772, LOC110617796, LOC110617997, LOC110618044, LOC110618087, LOC110618231, LOC110618576, LOC110619263, LOC110619493, LOC110619508, LOC110619515, LOC110619537, LOC110619555, LOC110619656, LOC110619690, LOC110619702, LOC110619758, LOC110620078, LOC110620791, LOC110620958, LOC110621097, LOC110621130, LOC110621225, LOC110621232, LOC110621233, LOC110621316, LOC110621785, LOC110621944, LOC110622040, LOC110622315, LOC110622325, LOC110622389, LOC110622516, LOC110622578, LOC110622647, LOC110622719, LOC110622871, LOC110622961, LOC110623107, LOC110623138, LOC110623513, LOC110623519, LOC110623732, LOC110623864, LOC110624564, LOC110624615, LOC110624783, LOC110624834, LOC110624882, LOC110624884, LOC110624929, LOC110624942, LOC110625357, LOC110625860, LOC110626109, LOC110626353, LOC110626508, LOC110626539, LOC110626662, LOC110626838, LOC110626932, LOC110627015, LOC110627279, LOC110627510, LOC110627904, LOC110628193, LOC110628231, LOC110628249, LOC110628282, LOC110628294, LOC110628316, LOC110628425, LOC110628459, LOC110628468, LOC110628487, LOC110628500, LOC110628622, LOC110628677, LOC110628831, LOC110628896, LOC110628926, LOC110628991, LOC110629029, LOC110629047, LOC110629216, LOC110629306, LOC110629799, LOC110629956, LOC110630206, LOC110630209, LOC110630327, LOC110630477, LOC110630502, LOC110630509, LOC110630652, LOC110630915, LOC110630957, LOC110631013, LOC110631050, LOC110631215, LOC110631271, LOC122721611, Manes.01G030900.v8.1, Manes.02G050200.v8.1, Manes.04G065300.v8.1, Manes.09G007000.v8.1, Manes.10G120100.v8.1, Manes.11G017800.v8.1, Manes.11G017900.v8.1, Manes.11G022700.v8.1, Manes.11G079700.v8.1, Manes.12G142800.v8.1, Manes.14G064001.v8.1, Manes.14G070600.v8.1, Manes.16G102100.v8.1, Manes.16G129600.v8.1, Manes.17G055100.v8.1, Manes.18G087000.v8.1